Nitrogen metabolism in Sugiyamaella lignohabitans

Class: Energy metabolism. Proteins placed by automatic annotation (unreviewed entries).

Member: glutamate synthase (NADH) (EC 1.4.1.14). Genes: GLT1 (AWJ20_5040, A0A167EHB1)
  2 L-glutamate + NAD(+) = L-glutamine + 2-oxoglutarate + NADH + H(+) [RHEA:13753]
